Glycolysis in Laribacter hongkongensis HLHK9

Genome GCF_000021025.1 (Betaproteobacteria); 8 of 18 orthologous groups present.

- Pgi, Glucose-6-phosphate isomerase (COG0166; EC 5.3.1.9): LHK_RS10520 (WP_012697786.1, 552 aa)
  alpha-D-glucose 6-phosphate = beta-D-fructose 6-phosphate
- RbsK, 6-phosphofructokinase, ribokinase family (COG0524; EC 2.7.1.11): LHK_RS07780 (WP_012697181.1, 297 aa), LHK_RS14145 (WP_012698525.1, 321 aa)
  beta-D-fructose 6-phosphate + ATP = beta-D-fructose 1,6-bisphosphate + ADP + H(+)
- Fba, Fructose bisphosphate aldolase, class II (COG0191; EC 4.1.2.13): LHK_RS00205 (WP_012695534.1, 354 aa)
  beta-D-fructose 1,6-bisphosphate = D-glyceraldehyde 3-phosphate + dihydroxyacetone phosphate
- TpiA, Triosephosphate isomerase (COG0149; EC 5.3.1.1): LHK_RS02475 (WP_012696010.1, 247 aa)
  D-glyceraldehyde 3-phosphate = dihydroxyacetone phosphate
- GapA, Glyceraldehyde-3-phosphate dehydrogenase (COG0057; EC 1.2.1.12): LHK_RS00220 (WP_012695537.1, 337 aa)
  D-glyceraldehyde 3-phosphate + phosphate + NAD(+) = (2R)-3-phospho-glyceroyl phosphate + NADH + H(+)
- Pgk, 3-phosphoglycerate kinase (COG0126; EC 2.7.2.3): LHK_RS00215 (WP_012695536.1, 390 aa)
  (2R)-3-phosphoglycerate + ATP = (2R)-3-phospho-glyceroyl phosphate + ADP
- GpmI, Phosphoglycerate mutase, BPG-independent (COG0696; EC 5.4.2.12): LHK_RS12595 (WP_012698206.1, 508 aa)
  (2R)-2-phosphoglycerate = (2R)-3-phosphoglycerate
- Eno, Enolase (COG0148; EC 4.2.1.11): LHK_RS02585 (WP_012696032.1, 427 aa)
  (2R)-2-phosphoglycerate = phosphoenolpyruvate + H2O
Not found in this genome: Glk (COG0837), Hxk (COG5026), OxdD (COG2140), PfkA (COG0205), Pfk2 (COG4809), Fba1 (COG3588), FbaB (COG1830), GpmA (COG0588), ApgM (COG3635), PykF (COG0469)
